Tryptophan metabolism - Scandinavium goeteborgense
KEGG pathway sgoe00380
Organism: Scandinavium goeteborgense (Prokaryotes > Bacteria > Enterobacteria > Scandinavium)
Projected from a reference pathway through KEGG orthologs, so not all of it need apply to this organism.
Class: Metabolism > Amino acid metabolism

Reactions:
* 3-Hydroxyanthranilate => Cinnavalininate. 2 3-Hydroxyanthranilate + 4 Oxygen <=> Cinnavalininate + 2 Superoxide + 2 Hydrogen peroxide + 2 H+ (R02670, EC 1.11.1.21, 1.11.1.6). Catalysed by catalase: katE (A8O29_013550); catalase-peroxidase: katG (A8O29_021990).
* Indolepyruvate => Indole-3-acetaldehyde. Indolepyruvate <=> Indole-3-acetaldehyde + CO2 (R01974, EC 4.1.1.74). Catalysed by indolepyruvate decarboxylase: A8O29_006725.
* Indole-3-acetaldehyde => Indole-3-acetate. Indole-3-acetaldehyde + NAD+ + H2O <=> Indole-3-acetate + NADH + H+ (R02678, EC 1.2.1.3). Catalysed by aldehyde dehydrogenase (NAD+): A8O29_004180.
* (Indol-3-yl)acetamide => Indole-3-acetate. (Indol-3-yl)acetamide + H2O <=> Indole-3-acetate + Ammonia (R03096, EC 3.5.1.4, 3.5.1.-). Catalysed by amidase: A8O29_009725; indoleacetamide hydrolase: A8O29_004585.
* 2-Oxoadipate => Glutaryl-CoA. 2-Oxoadipate + CoA + NAD+ <=> Glutaryl-CoA + CO2 + NADH + H+ (R01933, EC 1.2.1.-). Catalysed by dihydrolipoyl dehydrogenase: lpdA (A8O29_019015); 2-oxoglutarate dehydrogenase E2 component (dihydrolipoamide succinyltransferase): odhB (A8O29_016045).
* Crotonoyl-CoA => (S)-3-Hydroxybutanoyl-CoA. (S)-3-Hydroxybutanoyl-CoA <=> Crotonoyl-CoA + H2O (R03026, EC 4.2.1.17). Catalysed by enoyl-CoA hydratase: A8O29_012305; 3-hydroxyacyl-CoA dehydrogenase / enoyl-CoA hydratase / 3-hydroxybutyryl-CoA epimerase: fadJ (A8O29_006805); 3-hydroxyacyl-CoA dehydrogenase / enoyl-CoA hydratase / 3-hydroxybutyryl-CoA epimerase / enoyl-CoA isomerase: fadB (A8O29_021490).
* (S)-3-Hydroxybutanoyl-CoA => Acetoacetyl-CoA. (S)-3-Hydroxybutanoyl-CoA + NAD+ <=> Acetoacetyl-CoA + NADH + H+ (R01975, EC 1.1.1.35). Catalysed by 3-hydroxyacyl-CoA dehydrogenase / enoyl-CoA hydratase / 3-hydroxybutyryl-CoA epimerase: fadJ; 3-hydroxyacyl-CoA dehydrogenase / enoyl-CoA hydratase / 3-hydroxybutyryl-CoA epimerase / enoyl-CoA isomerase: fadB.
* Acetoacetyl-CoA => Acetyl-CoA. 2 Acetyl-CoA <=> CoA + Acetoacetyl-CoA (R00238, EC 2.3.1.9). Catalysed by acetyl-CoA C-acetyltransferase: A8O29_000490, A8O29_004680.
* 5-Hydroxyindoleacetaldehyde => 5-Hydroxyindoleacetate. 5-Hydroxyindoleacetaldehyde + NAD+ + H2O <=> 5-Hydroxyindoleacetate + H+ + NADH (R04903, EC 1.2.1.3). Catalysed by aldehyde dehydrogenase (NAD+): A8O29_004180.
